Medicarpin biosynthesis

Organism: Saccharum spontaneum
Source: Plant Reactome R-SSP-1119453; GO: flavonoid phytoalexin biosynthetic process (GO:0009716)

Inferred computationally, by protein orthology, from the curated rice pathway; names of forms and residue numbers follow that pathway's proteins.

Part of: Secondary metabolism

Steps:

(1) 2-hydroxyformononetin+NADPH->(-)-vestitone+NADP+
2-hydroxyformononetin + NADPH + H+ → (-)-vestitone + NADP+
Takes place in: cytosol
Catalyst: Homologues of isoflavone reductase homolog IRL (LOC_OS01G01650.1), 2'-hydroxyisoflavone reductase activity (EC 1.3.1.45)
Where:
  Homologues of isoflavone reductase homolog IRL (LOC_OS01G01650.1) = any of Sspon.03G0018310-2B, Sspon.03G0018310-3C, Sspon.03G0018310-3T

Participating genes (3): Sspon.03G0018310-2B, Sspon.03G0018310-3C, Sspon.03G0018310-3T